NAD(+) biosynthesis in Desulfitobacterium hafniense DCB-2

Class: Cofactor biosynthesis. Proteins placed by automatic annotation (unreviewed entries).

Sub-pathway: NAD(+) from deamido-NAD(+) (ammonia route)
Step 1 of 1: NAD(+) synthase (EC 6.3.1.5). Genes: nadE (Dhaf_0798, B8FWX5)
  deamido-NAD(+) + NH4(+) + ATP = AMP + diphosphate + NAD(+) + H(+) [RHEA:21188]

Sub-pathway: iminoaspartate from L-aspartate (oxidase route)
Step 1 of 1: L-aspartate oxidase (EC 1.4.3.16). Genes: Dhaf_0157 (B8FZE2)
  L-aspartate + O2 = iminosuccinate + H2O2 [RHEA:25876]

Sub-pathway: nicotinate D-ribonucleotide from nicotinate
Step 1 of 1: nicotinate phosphoribosyltransferase (EC 6.3.4.21). Genes: Dhaf_0797 (B8FWX4)
  5-phospho-alpha-D-ribose 1-diphosphate + nicotinate + ATP + H2O = nicotinate beta-D-ribonucleotide + ADP + phosphate + diphosphate [RHEA:36163]

Sub-pathway: quinolinate from iminoaspartate
Step 1 of 1: quinolinate synthase (EC 2.5.1.72). Genes: nadA (Dhaf_0917, B8FY93)
  iminosuccinate + dihydroxyacetone phosphate = quinolinate + phosphate + 2 H2O + H(+) [RHEA:25888]

Sub-pathway: nicotinate D-ribonucleotide from quinolinate
Step 1 of 1: nicotinate-nucleotide diphosphorylase (carboxylating) (EC 2.4.2.19). Genes: Dhaf_0158 (B8FZE3)
  nicotinate beta-D-ribonucleotide + CO2 + diphosphate = quinolinate + 5-phospho-alpha-D-ribose 1-diphosphate + 2 H(+) [RHEA:12733]
